A KEGG organism pathway
Organism: Lepisosteus oculatus (spotted gar) (Eukaryotes > Animals > Fishes > other Actinopterygii)
Projected from a reference pathway through KEGG orthologs, so not all of it need apply to this organism.

Reactions:
- Succinate + Quinone => Fumarate + Hydroquinone. Quinone + Succinate <=> Hydroquinone + Fumarate (R02164, EC 1.3.5.1). Catalysed by succinate dehydrogenase (ubiquinone) flavoprotein subunit: sdha (102689821); succinate dehydrogenase (ubiquinone) iron-sulfur subunit: sdhb (102684891); succinate dehydrogenase (ubiquinone) cytochrome b560 subunit: sdhc (102689788), 102684697; succinate dehydrogenase (ubiquinone) membrane anchor subunit: sdhdb (102691577).
- Ubiquinone + NADH + H+ => Ubiquinol + NAD+. Ubiquinone + NADH + H+ + 4 H+ <=> Ubiquinol + NAD+ + 4 H+ (R11945, EC 7.1.1.2). Catalysed by NADH-ubiquinone oxidoreductase chain 1: ND1 (807198); NADH-ubiquinone oxidoreductase chain 2: ND2 (807197); NADH-ubiquinone oxidoreductase chain 3: ND3 (807199); NADH-ubiquinone oxidoreductase chain 4: ND4 (807201); NADH-ubiquinone oxidoreductase chain 4L: ND4L (807202); NADH-ubiquinone oxidoreductase chain 5: ND5 (807206); NADH-ubiquinone oxidoreductase chain 6: ND6 (807207); NADH dehydrogenase (ubiquinone) Fe-S protein 1: ndufs1 (102695481); NADH dehydrogenase (ubiquinone) Fe-S protein 2: ndufs2 (102686306); NADH dehydrogenase (ubiquinone) Fe-S protein 3: ndufs3 (102682275); NADH dehydrogenase (ubiquinone) Fe-S protein 7: ndufs7 (102691163); NADH dehydrogenase (ubiquinone) Fe-S protein 8: ndufs8a (102692215); NADH dehydrogenase (ubiquinone) flavoprotein 1: 102696092, ndufv1 (102689030); NADH dehydrogenase (ubiquinone) flavoprotein 2: ndufv2 (102683869).
- Ubiquinone + Succinate <=> Ubiquinol + Fumarate (R13223, EC 1.3.5.1). Catalysed by succinate dehydrogenase (ubiquinone) flavoprotein subunit: sdha; succinate dehydrogenase (ubiquinone) iron-sulfur subunit: sdhb.

Other genes on the map:
- ndufs4 (102693475): NADH dehydrogenase [ubiquinone] iron-sulfur protein 4, mitochondrial isoform X1 [K03937]
- ndufs5 (102694938): NADH dehydrogenase [ubiquinone] iron-sulfur protein 5 [K03938]
- ndufs6 (102685006): NADH dehydrogenase [ubiquinone] iron-sulfur protein 6, mitochondrial [K03939]
- ndufv3 (102692364): NADH dehydrogenase [ubiquinone] flavoprotein 3, mitochondrial [K03944]
- ndufa1 (102696258): NADH dehydrogenase [ubiquinone] 1 alpha subcomplex subunit 1 [K03945]
- ndufa2 (102697686): NADH dehydrogenase [ubiquinone] 1 alpha subcomplex subunit 2 [K03946]
- ndufa3 (102686104): NADH dehydrogenase [ubiquinone] 1 alpha subcomplex subunit 3 [K03947]
- ndufa4 (102690147): cytochrome c oxidase subunit NDUFA4 [K03948]
- ndufa4l2a (102694284): NADH dehydrogenase [ubiquinone] 1 alpha subcomplex subunit 4-like 2 [K03948]
- ndufa5 (102691344): NADH dehydrogenase [ubiquinone] 1 alpha subcomplex subunit 5 [K03949]
- ndufa6 (102688871): NADH dehydrogenase [ubiquinone] 1 alpha subcomplex subunit 6 [K03950]
- ndufa7 (102692511): NADH dehydrogenase [ubiquinone] 1 alpha subcomplex subunit 7 [K03951]
- ndufa8 (102683005): NADH dehydrogenase [ubiquinone] 1 alpha subcomplex subunit 8 [K03952]
- ndufa9a (102695927): NADH dehydrogenase [ubiquinone] 1 alpha subcomplex subunit 9, mitochondrial [K03953]
- ndufa10 (102684746): NADH dehydrogenase [ubiquinone] 1 alpha subcomplex subunit 10, mitochondrial isoform X2 [K03954]
- ndufab1b (102683262): acyl carrier protein, mitochondrial [K03955]
- ndufa11 (102694637): NADH dehydrogenase [ubiquinone] 1 alpha subcomplex subunit 11 isoform X1 [K03956]
- ndufa12 (102685533): NADH dehydrogenase [ubiquinone] 1 alpha subcomplex subunit 12 [K11352]
- ndufa13 (102684484): NADH dehydrogenase [ubiquinone] 1 alpha subcomplex subunit 13 [K11353]
- ndufb1 (102687837): NADH dehydrogenase [ubiquinone] 1 beta subcomplex subunit 1 isoform X2 [K03957]
- ndufb2 (102686827): NADH dehydrogenase [ubiquinone] 1 beta subcomplex subunit 2, mitochondrial [K03958]
- ndufb3 (102685064): NADH dehydrogenase [ubiquinone] 1 beta subcomplex subunit 3 [K03959]
- ndufb4 (102689855): NADH dehydrogenase [ubiquinone] 1 beta subcomplex subunit 4 [K03960]
- ndufb5 (102685267): NADH dehydrogenase [ubiquinone] 1 beta subcomplex subunit 5, mitochondrial [K03961]
- ndufb6 (102695779): NADH dehydrogenase [ubiquinone] 1 beta subcomplex subunit 6 [K03962]
- ndufb7 (102690541): NADH dehydrogenase [ubiquinone] 1 beta subcomplex subunit 7 [K03963]
- ndufb8 (102698614): NADH dehydrogenase [ubiquinone] 1 beta subcomplex subunit 8, mitochondrial [K03964]
- ndufb9 (102686020): NADH dehydrogenase [ubiquinone] 1 beta subcomplex subunit 9 [K03965]
- ndufb10 (102682248): NADH dehydrogenase [ubiquinone] 1 beta subcomplex subunit 10 [K03966]
- ndufb11 (102684043): NADH dehydrogenase [ubiquinone] 1 beta subcomplex subunit 11, mitochondrial [K11351]
- ndufc1 (102682497): NADH dehydrogenase [ubiquinone] 1 subunit C1, mitochondrial [K03967]
- uqcrfs1 (102687258): cytochrome b-c1 complex subunit Rieske, mitochondrial [K00411; EC 7.1.1.8]
- CYTB (807200): cytochrome b [K00412]
- cyc1 (102694440): cytochrome c1, heme protein, mitochondrial [K00413]
- uqcrc1 (102682566): cytochrome b-c1 complex subunit 1, mitochondrial [K00414]
- 102695218: cytochrome b-c1 complex subunit 2, mitochondrial isoform X2 [K00415]
- uqcrh (102683323): cytochrome b-c1 complex subunit 6, mitochondrial [K00416]
- uqcrb (102698357): cytochrome b-c1 complex subunit 7 isoform X1 [K00417]
- uqcrq (102698686): cytochrome b-c1 complex subunit 8 [K00418]
- uqcr10 (102683555): cytochrome b-c1 complex subunit 9 [K00419]
- cox10 (102695473): protoheme IX farnesyltransferase, mitochondrial [K02257; EC 2.5.1.141]
- COX3 (807204): cytochrome c oxidase subunit III [K02262]
- COX1 (807203): cytochrome c oxidase subunit I [K02256; EC 7.1.1.9]
- COX2 (807196): cytochrome c oxidase subunit II [K02261]
- cox4i2 (102684958): cytochrome c oxidase subunit 4 isoform 2, mitochondrial [K02263]
- cox4i1 (102685217): cytochrome c oxidase subunit 4 isoform 1, mitochondrial [K02263]
- cox4i1l (102684735): cytochrome c oxidase subunit 4 isoform 1, mitochondrial-like [K02263]
- 102682364: cytochrome c oxidase subunit 5A, mitochondrial [K02264]
- cox5ba (102691583): cytochrome c oxidase subunit 5B, mitochondrial [K02265]
- cox6a1 (107075332): cytochrome c oxidase subunit 6A1, mitochondrial [K02266]
- cox6b1 (102694696): cytochrome c oxidase subunit 6B1 [K02267]
- cox6c (102697258): cytochrome c oxidase subunit 6C-1 [K02268]
- cox7a2b (102691184): cytochrome c oxidase subunit 7A2, mitochondrial [K02270]
- cox7a2l (102696869): cytochrome c oxidase subunit 7A-related protein, mitochondrial [K02270]
- 102693553: cytochrome c oxidase subunit 7B, mitochondrial [K02271]
- 102697476: cytochrome c oxidase subunit 7C, mitochondrial [K02272]
- cox8b (107075769): cytochrome c oxidase subunit 8B, mitochondrial [K02273]
- cox11 (102698903): cytochrome c oxidase assembly protein COX11, mitochondrial [K02258]
- cox15 (102685731): cytochrome c oxidase assembly protein COX15 homolog [K02259; EC 1.17.99.9]
- cox17 (102697213): cytochrome c oxidase copper chaperone [K02260]
- cycsb (102685547): cytochrome c [K08738]
- atp5f1a (102697015): ATP synthase subunit alpha, mitochondrial [K02132]
- atp5f1b (102693513): ATP synthase subunit beta, mitochondrial [K02133; EC 7.1.2.2]
- atp5f1c (102688583): ATP synthase subunit gamma, mitochondrial isoform X2 [K02136]
- atp5f1d (102695437): ATP synthase subunit delta, mitochondrial [K02134]
- atp5f1e (102687182): ATP synthase subunit epsilon, mitochondrial [K02135]
- atp5po (102690961): ATP synthase subunit O, mitochondrial [K02137]
- ATP6 (807208): ATP synthase F0 subunit 6 [K02126]
- atp5pb (102682157): ATP synthase F(0) complex subunit B1, mitochondrial [K02127]
- atp5mc3a (102687781): ATP synthase F(0) complex subunit C3, mitochondrial [K02128]
- atp5mc1 (102684558): ATP synthase F(0) complex subunit C1, mitochondrial [K02128]
- atp5pd (102685459): ATP synthase subunit d, mitochondrial [K02138]
- atp5mf (102697115): ATP synthase subunit f, mitochondrial isoform X1 [K02130]
- atp5mg (102695237): ATP synthase subunit g, mitochondrial [K02140]
- atp5pf (102688811): ATP synthase-coupling factor 6, mitochondrial [K02131]
- ATP8 (807205): ATP synthase F0 subunit 8 [K02125]
- atp6v1ab (102694402): V-type proton ATPase catalytic subunit A [K02145; EC 7.1.2.2]
- atp6v1b1 (102684316): V-type proton ATPase subunit B, kidney isoform isoform X1 [K02147]
- atp6v1b2a (102699211): V-type proton ATPase subunit B, brain isoform [K02147]
- atp6v1b2b (102687674): V-type proton ATPase subunit B, brain isoform [K02147]
- atp6v1c2 (102688426): V-type proton ATPase subunit C 2 isoform X1 [K02148]
- atp6v1c1b (102688392): V-type proton ATPase subunit C 1 [K02148]
- atp6v1d (102689060): V-type proton ATPase subunit D [K02149]
- atp6v1e1a (102694025): V-type proton ATPase subunit E 1 [K02150]
- atp6v1f (102683386): V-type proton ATPase subunit F isoform X1 [K02151]
- atp6v1g1 (102693325): V-type proton ATPase subunit G 1-like [K02152]
- atp6v1h (102696851): V-type proton ATPase subunit H isoform X1 [K02144]
- tcirg1a (102696493): V-type proton ATPase 116 kDa subunit a isoform 2-like [K02154]
- atp6v0a1a (102694894): V-type proton ATPase 116 kDa subunit a isoform 1 [K02154]
- atp6v0a2 (102693384): V-type proton ATPase 116 kDa subunit a isoform 2 isoform X1 [K02154]
- atp6v0a4 (102685331): V-type proton ATPase 116 kDa subunit a isoform 4 isoform X1 [K02154]
- 102685667: V-type proton ATPase 116 kDa subunit a isoform 1-like [K02154]
- atp6v0cb (102696205): V-type proton ATPase 16 kDa proteolipid subunit [K02155]
- atp6v0b (102694820): V-type proton ATPase 21 kDa proteolipid subunit [K03661]
- atp6v0d1 (102693461): V-type proton ATPase subunit d 1 [K02146]
- atp6v0d2 (102686622): V-type proton ATPase subunit d 2 isoform X1 [K02146]
- atp6v0e2 (102694802): V-type proton ATPase subunit e 2-like [K02153]
- atp6v0e1 (102689669): V-type proton ATPase subunit e 1 [K02153]
- atp6ap1a (102684974): V-type proton ATPase subunit S1 [K03662]
- atp4a (102687313): potassium-transporting ATPase alpha chain 1 [K01542; EC 7.2.2.19]
- atp4b (102692102): potassium-transporting ATPase subunit beta [K01543; EC 7.2.2.19]
- ppa1 (102695329): inorganic pyrophosphatase [K01507; EC 3.6.1.1]
- ppa2 (102690062): inorganic pyrophosphatase 2, mitochondrial [K01507; EC 3.6.1.1]
- lhpp (102695068): phospholysine phosphohistidine inorganic pyrophosphate phosphatase isoform X2 [K11725; EC 3.6.1.1, 3.1.3.-]

Compounds on the reference map, across all species:
H2O; ATP; NAD+; NADH; Oxygen; ADP; Orthophosphate; Diphosphate; Succinate; H+; Fumarate; Triphosphate

The pathway described above: Oxidative phosphorylation - Lepisosteus oculatus (spotted gar)
KEGG pathway loc00190
Class: Metabolism > Energy metabolism

Modules complete in this genome:
- NADH:ubiquinone oxidoreductase, mitochondria (M00142)
- NADH dehydrogenase (ubiquinone) Fe-S protein/flavoprotein complex, mitochondria (M00143)
- NADH dehydrogenase (ubiquinone) 1 alpha subcomplex (M00146)
- Succinate dehydrogenase (ubiquinone) (M00148)
- Cytochrome bc1 complex respiratory unit (M00151)
- Cytochrome c oxidase (M00154)
- V-type ATPase, eukaryotes (M00160)
